Pathway: Spliceosome - Salvia hispanica (chia)
KEGG pathway shis03040
Organism: Salvia hispanica (chia) (Eukaryotes > Plants > Eudicots > Mint family)
The steps and any description are KEGG's general ones. This genome's genes are matched to them by orthology.
Class: Genetic Information Processing > Transcription

[Genes]
* 125219031: DEAD-box ATP-dependent RNA helicase 42-like isoform X1 [K12811; EC 5.6.2.7]
* 125188375: DEAD-box ATP-dependent RNA helicase 15-like [K12812; EC 5.6.2.7]
* 125194499: DEAD-box ATP-dependent RNA helicase 15 isoform X1 [K12812; EC 5.6.2.7]
* 125210221: DEAD-box ATP-dependent RNA helicase 15-like [K12812; EC 5.6.2.7]
* 125215101: DEAD-box ATP-dependent RNA helicase 15-like [K12812; EC 5.6.2.7]
* ESP3 (125188319): pre-mRNA-splicing factor ATP-dependent RNA helicase DEAH1-like [K12813; EC 5.6.2.6]
* 125206805: pre-mRNA-splicing factor ATP-dependent RNA helicase DEAH7-like [K12815; EC 5.6.2.6]
* 125201098: pre-mRNA-splicing factor ATP-dependent RNA helicase DEAH7 [K12815; EC 5.6.2.6]
* 125205397: pre-mRNA-processing factor 17 [K12816]
* 125190600: pre-mRNA-splicing factor 18 [K12817]
* 125203999: pre-mRNA-splicing factor 18-like [K12817]
* 125192300: probable pre-mRNA-splicing factor ATP-dependent RNA helicase DEAH5 [K12818; EC 5.6.2.6]
* 125219214: ATP-dependent RNA helicase DEAH11, chloroplastic-like [K12818; EC 5.6.2.6]
* 125198558: ATP-dependent RNA helicase DEAH12, chloroplastic-like [K12818; EC 5.6.2.6]
* 125198612: ATP-dependent RNA helicase DEAH12, chloroplastic-like [K12818; EC 5.6.2.6]
* 125203577: probable pre-mRNA-splicing factor ATP-dependent RNA helicase DEAH4 [K12818; EC 5.6.2.6]
* 125223764: pre-mRNA-splicing factor ATP-dependent RNA helicase DEAH10 isoform X1 [K12818; EC 5.6.2.6]
* 125190456: pre-mRNA-splicing factor SLU7-like isoform X1 [K12819]
* 125205254: pre-mRNA-splicing factor SLU7-like [K12819]
* 125215000: probable pre-mRNA-splicing factor ATP-dependent RNA helicase DEAH2 isoform X1 [K12820; EC 5.6.2.6]
* 125190165: small nuclear ribonucleoprotein-associated protein B-like [K11086]
* 125191733: small nuclear ribonucleoprotein-associated protein B'-like [K11086]
* 125201555: small nuclear ribonucleoprotein SmD1a [K11087]
* 125223308: small nuclear ribonucleoprotein SmD1a [K11087]
* 125208938: small nuclear ribonucleoprotein Sm D2-like [K11096]
* 125188815: small nuclear ribonucleoprotein SmD3b-like [K11088]
* 125204574: small nuclear ribonucleoprotein SmD3b-like [K11088]
* 125213594: small nuclear ribonucleoprotein SmD3b-like [K11088]
* 125186826: small nuclear ribonucleoprotein E-like [K11097]
* 125204068: small nuclear ribonucleoprotein E-like [K11097]
* RUXF (125209336): probable small nuclear ribonucleoprotein F isoform X1 [K11098]
* 125209978: probable small nuclear ribonucleoprotein F isoform X1 [K11098]
* 125218900: probable small nuclear ribonucleoprotein G [K11099]
* 125211897: probable small nuclear ribonucleoprotein G [K11099]
* U1-70K (125216593): U1 small nuclear ribonucleoprotein 70 kDa [K11093]
* U1A (125221775): U1 small nuclear ribonucleoprotein A [K11091]
* 125214899: U1 small nuclear ribonucleoprotein A-like [K11091]
* 125205682: U1 small nuclear ribonucleoprotein C-like [K11095]
* 125199145: U1 small nuclear ribonucleoprotein C-like [K11095]
* 125202589: U1 small nuclear ribonucleoprotein C-like [K11095]
* 125203120: U1 small nuclear ribonucleoprotein C-like [K11095]
* PRP40A (125193989): pre-mRNA-processing protein 40A isoform X1 [K12821]
* 125214135: pre-mRNA-processing protein 40A-like [K12821]
* 125211987: RNA-binding protein 25 isoform X1 [K12822]
* 125189014: DEAD-box ATP-dependent RNA helicase 20-like isoform X1 [K12823; EC 5.6.2.7]
* 125190258: DEAD-box ATP-dependent RNA helicase 20-like [K12823; EC 5.6.2.7]
* RH20 (125204730): DEAD-box ATP-dependent RNA helicase 20 [K12823; EC 5.6.2.7]
* 125205115: ATP-dependent RNA helicase-like protein DB10 [K12823; EC 5.6.2.7]
* 125193278: DEAD-box ATP-dependent RNA helicase 40-like [K12823; EC 5.6.2.7]
* 125214648: ATP-dependent RNA helicase-like protein DB10 [K12823; EC 5.6.2.7]
* 125223197: ATP-dependent RNA helicase-like protein DB10 [K12823; EC 5.6.2.7]
* PRP40C (125196227): pre-mRNA-processing protein 40C isoform X1 [K12824]
* TAF15B (125213034): transcription initiation factor TFIID subunit 15b [K13098]
* 125188674: U2 small nuclear ribonucleoprotein A' [K11092]
* U2B'' (125201104): U2 small nuclear ribonucleoprotein B'' [K11094]
* 125204566: probable splicing factor 3A subunit 1 [K12825]
* 125202231: probable splicing factor 3A subunit 1 [K12825]
* 125221867: splicing factor 3A subunit 2-like [K12826]
* 125203497: splicing factor 3A subunit 2-like [K12826]
* 125210093: splicing factor SF3a60 homolog [K12827]
* 125211169: splicing factor SF3a60 homolog [K12827]
* 125187807: splicing factor 3B subunit 1-like [K12828]
* 125192187: splicing factor 3B subunit 1-like [K12828]
* 125201283: splicing factor 3B subunit 2 [K12829]
* 125206060: probable splicing factor 3B subunit 3 [K12830]
* 125201167: spliceosome-associated protein 130 A [K12830]
* 125221637: spliceosome-associated protein 130 A-like [K12830]
* 125192958: splicing factor 3B subunit 4-like [K12831]
* 125218078: RNA-binding protein 7 isoform X1 [K12831]
* 125210601: splicing factor 3B subunit 4 [K12831]
* 125192697: uncharacterized protein At4g14342-like [K12832]
* 125202775: uncharacterized protein At4g14342 isoform X1 [K12832]
* 125201221: splicing factor 3B subunit 6-like protein [K12833]
* 125185307: PHD finger-like domain-containing protein 5A [K12834]
* 125218212: PHD finger-like domain-containing protein 5A [K12834]
* 125213359: DEAD-box ATP-dependent RNA helicase 24 [K12835; EC 5.6.2.7]
* 125219724: splicing factor U2af small subunit B-like [K12836]
* 125222200: splicing factor U2af small subunit B-like [K12836]
* 125222634: splicing factor U2af small subunit B-like [K12836]
* 125214758: splicing factor U2af small subunit B-like [K12836]
* 125224018: splicing factor U2af small subunit B-like [K12836]
* 125187966: splicing factor U2af large subunit A isoform X1 [K12837]
* 125194104: uncharacterized protein LOC125194104 [K12837]
* 125196769: splicing factor U2af large subunit B-like isoform X1 [K12837]
* 125209022: survival of motor neuron-related-splicing factor 30-like isoform X1 [K12839]
* 125214609: survival of motor neuron-related-splicing factor 30-like isoform X1 [K12839]
* DRT111 (125215229): DNA-damage-repair/toleration protein DRT111, chloroplastic [K12840]
* 125213313: LOW QUALITY PROTEIN: protein RRC1-like [K12842]
* 125214323: LOW QUALITY PROTEIN: protein RRC1-like [K12842]
* 125220041: sm-like protein LSM2 [K12621]
* 125202625: sm-like protein LSM2 [K12621]
* 125218617: sm-like protein LSM3A [K12622]
* 125219462: sm-like protein LSM3A [K12622]
* 125221852: sm-like protein LSM4 [K12623]
* 125214468: probable U6 snRNA-associated Sm-like protein LSm4 [K12623]
* 125196397: sm-like protein LSM5 [K12624]
* 125201965: sm-like protein LSM5 [K12624]
* 125205504: sm-like protein LSM36B [K12625]
* 125219583: sm-like protein LSM36B [K12625]
* EMB2816 (125201224): sm-like protein LSM7 [K12626]
* 125209015: sm-like protein LSM8 [K12627]
* 125211358: sm-like protein LSM8 [K12627]
* 125222057: protein RDM16 isoform X1 [K12843]
* LIS (125214462): U4/U6 small nuclear ribonucleoprotein PRP4-like protein [K12662]
* 125219695: peptidyl-prolyl cis-trans isomerase CYP22 [K09567; EC 5.2.1.8]
* 125188340: U4/U6 small nuclear ribonucleoprotein Prp31 homolog [K12844]
* 125208228: U4/U6 small nuclear ribonucleoprotein Prp31 homolog [K12844]
* 125187049: NHP2-like protein 1 [K12845]
* 125213650: NHP2-like protein 1 [K12845]
* 125214182: NHP2-like protein 1 [K12845]
* 125190843: U4/U6.U5 small nuclear ribonucleoprotein 27 kDa protein [K12846]
* 125189040: U4/U6.U5 tri-snRNP-associated protein 2-like [K12847]
* 125202770: U4/U6.U5 tri-snRNP-associated protein 2-like [K12847]
* DOT2 (125192549): SART-1 family protein DOT2 [K11984]
* 125207437: zinc finger matrin-type protein 2 [K12848]
* 125222873: pre-mRNA-splicing factor 38 [K12849]
* 125214317: pre-mRNA splicing factor SR-like 1 isoform X1 [K12850]
* 125223554: pre-mRNA splicing factor SR-like 1 isoform X1 [K12850]
* 125205464: 110 kDa U5 small nuclear ribonucleoprotein component CLO-like [K12852]
* 125213978: 110 kDa U5 small nuclear ribonucleoprotein component CLO [K12852]
* 125221687: DExH-box ATP-dependent RNA helicase DExH12-like [K12854; EC 5.6.2.6]
* 125203419: LOW QUALITY PROTEIN: DExH-box ATP-dependent RNA helicase DExH12-like [K12854; EC 5.6.2.6]
* 125212615: protein STABILIZED1-like [K12855]
* 125214147: protein STABILIZED1-like [K12855]
* SUS2 (125187401): pre-mRNA-processing-splicing factor 8A [K12856]
* 125220367: U5 small nuclear ribonucleoprotein 40 kDa protein-like [K12857]
* 125223533: U5 small nuclear ribonucleoprotein 40 kDa protein-like [K12857]
* 125205327: DEAD-box ATP-dependent RNA helicase 21 [K12858; EC 5.6.2.7]
* 125205429: thioredoxin-like protein YLS8 [K12859]
* 125195676: thioredoxin-like protein YLS8 [K12859]
* 125200142: pre-mRNA-processing factor 19-like [K10599; EC 2.3.2.27]
* 125202036: pre-mRNA-processing factor 19-like [K10599; EC 2.3.2.27]
* 125222231: cell division cycle 5-like protein [K12860]
* 125222232: cell division cycle 5-like protein [K12860]
* MOS4 (125210452): pre-mRNA-splicing factor SPF27 homolog [K12861]
* 125185301: protein pleiotropic regulatory locus 1-like [K12862]
* 125208532: protein pleiotropic regulatory locus 1-like [K12862]
* EMB2769 (125185378): protein CWC15 homolog [K12863]
* 125215128: beta-catenin-like protein 1 [K12864]
* 125185382: heat shock 70 kDa protein 4-like [K03283]
* 125186139: heat shock cognate 70 kDa protein-like [K03283]
* 125186771: heat shock cognate 70 kDa protein-like [K03283]
* 125224369: heat shock cognate 70 kDa protein-like [K03283]
* 125224378: heat shock cognate 70 kDa protein-like [K03283]
* 125224385: heat shock cognate 70 kDa protein-like [K03283]
* 125224395: heat shock cognate 70 kDa protein-like [K03283]
* 125224425: heat shock cognate 70 kDa protein-like [K03283]
* 125224434: heat shock cognate 70 kDa protein-like [K03283]
* 125224529: heat shock cognate 70 kDa protein-like [K03283]
* 125224538: heat shock cognate 70 kDa protein-like [K03283]
* 125224546: heat shock cognate 70 kDa protein-like [K03283]
* 125192360: stromal 70 kDa heat shock-related protein, chloroplastic [K03283]
* 125192704: heat shock cognate 70 kDa protein 2-like isoform X1 [K03283]
* 125207815: heat shock 70 kDa protein 18-like [K03283]
* 125207823: heat shock cognate 70 kDa protein 2-like [K03283]
* 125207851: heat shock cognate 70 kDa protein 2 [K03283]
* 125207862: heat shock cognate 70 kDa protein 2-like [K03283]
* 125207872: heat shock 70 kDa protein 18-like isoform X1 [K03283]
* 125207888: heat shock cognate 70 kDa protein-like [K03283]
* 125207896: heat shock cognate 70 kDa protein-like [K03283]
* 125207907: heat shock cognate 70 kDa protein-like [K03283]
* 125207975: heat shock cognate 70 kDa protein-like isoform X1 [K03283]
* 125209321: heat shock cognate 70 kDa protein-like [K03283]
* 125210224: heat shock cognate 70 kDa protein-like [K03283]
* 125197398: heat shock cognate 70 kDa protein 2-like [K03283]
* 125211549: heat shock cognate 70 kDa protein-like [K03283]
* 125212005: heat shock cognate 70 kDa protein 2-like [K03283]
* 125201091: stromal 70 kDa heat shock-related protein, chloroplastic-like [K03283]
* 125201187: heat shock 70 kDa protein 1-like [K03283]
* 125213081: heat shock cognate 70 kDa protein-like [K03283]
* 125221579: heat shock cognate 70 kDa protein 2-like [K03283]
* 125221652: stromal 70 kDa heat shock-related protein, chloroplastic-like [K03283]
* 125201478: heat shock cognate 70 kDa protein-like [K03283]
* 125201580: heat shock cognate 70 kDa protein-like [K03283]
* 125201673: heat shock cognate 70 kDa protein-like isoform X1 [K03283]
* 125222137: heat shock cognate 70 kDa protein-like [K03283]
* 125202100: heat shock cognate 70 kDa protein-like [K03283]
* 125214275: heat shock cognate 70 kDa protein 2-like [K03283]
* 125222867: heat shock 70 kDa protein 6, chloroplastic-like [K03283]
* 125203362: heat shock cognate 70 kDa protein 2-like [K03283]
* 125224170: heat shock cognate 70 kDa protein-like [K03283]
* 125224335: heat shock cognate 70 kDa protein-like [K03283]
* 125224359: heat shock cognate 70 kDa protein-like [K03283]
* 125223193: uncharacterized protein LOC125223193 [K12865]
* 125200712: SNW/SKI-interacting protein A-like [K06063]
* 125220231: SNW/SKI-interacting protein A-like [K06063]
* 125220299: LOW QUALITY PROTEIN: SNW domain-containing protein 1-like [K06063]
* 125220302: SNW/SKI-interacting protein A-like [K06063]
* 125222436: SNW/SKI-interacting protein A-like [K06063]
* 125194124: pre-mRNA-splicing factor SYF1-like [K12867]
* 125210980: pre-mRNA-splicing factor SYF1-like [K12867]
* 125186423: pre-mRNA-splicing factor SYF2 [K12868]
* 125201101: crooked neck-like protein 1 [K12869]
* 125215497: pre-mRNA-splicing factor ISY1 homolog [K12870]
* 125204048: peptidyl-prolyl cis-trans isomerase CYP18-2 [K12733; EC 5.2.1.8]
* 125194217: coiled-coil domain-containing protein 12 [K12871]
* 125207107: zinc finger CCCH domain-containing protein 40-like [K12872]
* 125222568: zinc finger CCCH domain-containing protein 40-like [K12872]
* 125219382: protein BUD31 homolog 2 [K12873]
* 125211880: protein BUD31 homolog 2 [K12873]
* EMB2765 (125186451): RNA helicase aquarius [K12874]
* 125213487: histone acetyltransferase KAT6A [K12875]
* 125211191: eukaryotic initiation factor 4A-3 [K13025; EC 5.6.2.7]
* 125222448: eukaryotic initiation factor 4A-3-like [K13025; EC 5.6.2.7]
* 125215413: eukaryotic initiation factor 4A-3-like [K13025; EC 5.6.2.7]
* 125217820: RNA-binding protein Y14A-like [K12876]
* 125213483: RNA-binding protein Y14A-like [K12876]
* MAGO (125190708): protein mago nashi homolog [K12877]
* THO1 (125194131): THO complex subunit 1 isoform X1 [K12878]
* THO2 (125216576): THO complex subunit 2 isoform X1 [K12879]
* TEX1 (125211075): THO complex subunit 3 [K12880]
* 125200953: THO complex subunit 4D-like isoform X1 [K12881]
* 125215161: THO complex subunit 4A [K12881]
* ALY4 (125215508): THO complex subunit 4D-like isoform X1 [K12881]
* ABH1 (125194455): nuclear cap-binding protein subunit 1 [K12882]
* 125218702: nuclear cap-binding protein subunit 2-like [K12883]
* 125204159: nuclear cap-binding protein subunit 2-like isoform X1 [K12883]
* 125189300: UBP1-associated protein 2A-like [K12741]
* 125188408: glycine-rich RNA-binding protein blt801-like isoform X1 [K12741]
* 125188679: UBP1-associated protein 2B-like [K12741]
* 125191149: UBP1-associated protein 2C-like [K12741]
* 125204673: UBP1-associated protein 2A-like [K12741]
* 125192904: UBP1-associated protein 2C-like [K12741]
* 125207220: glycine-rich RNA-binding protein 2, mitochondrial-like [K12741]
* 125207973: heterogeneous nuclear ribonucleoprotein 1-like [K12741]
* 125209331: LOW QUALITY PROTEIN: RNA-binding protein P-like [K12741]
* 125196576: UBP1-associated protein 2C isoform X1 [K12741]
* 125210635: glycine-rich RNA-binding protein 3, mitochondrial-like [K12741]
* 125212801: heterogeneous nuclear ribonucleoprotein 1 [K12741]
* 125221549: UBP1-associated protein 2A-like [K12741]
* 125222723: heterogeneous nuclear ribonucleoprotein 1 [K12741]
* 125205518: serine/arginine-rich splicing factor SR34A-like isoform X1 [K12890]
* 125207429: serine/arginine-rich splicing factor SR34B-like isoform X1 [K12890]
* 125208889: serine/arginine-rich-splicing factor SR34-like [K12890]
* 125222307: serine/arginine-rich-splicing factor SR34-like [K12890]
* 125214214: serine/arginine-rich splicing factor SR34A-like isoform X1 [K12890]
* 125222877: serine/arginine-rich splicing factor SR30-like isoform X1 [K12890]
* 125217765: serine/arginine-rich splicing factor SC35-like isoform X1 [K12891]
* 125220476: serine/arginine-rich splicing factor SC35-like [K12891]
* 125221155: serine/arginine-rich splicing factor SC35-like [K12891]
* 125185278: serine/arginine-rich splicing factor RS40-like [K12893]
* 125215695: serine/arginine-rich splicing factor RS31-like isoform X1 [K12893]
* 125216777: serine/arginine-rich splicing factor RS31-like [K12893]
* 125216863: serine/arginine-rich splicing factor RS31-like [K12893]
* 125209498: serine/arginine-rich splicing factor RS31A-like isoform X1 [K12893]
* 125222160: serine/arginine-rich splicing factor RS31-like isoform X1 [K12893]
* 125202243: serine/arginine-rich splicing factor RS41-like isoform X1 [K12893]
* 125190126: serine/arginine-rich splicing factor RSZ22-like [K12896]
* 125205303: serine/arginine-rich splicing factor RS2Z32-like isoform X1 [K12896]
* 125212732: serine/arginine-rich splicing factor RSZ22-like [K12896]
* 125221620: serine/arginine-rich splicing factor RS2Z32-like isoform X1 [K12896]
* 125215640: serine/arginine-rich splicing factor SR45a isoform X1 [K12897]
* 125210745: RNA binding protein fox-1 homolog 3-like isoform X1 [K12897]
* 125186911: serine/arginine-rich SC35-like splicing factor SCL33 isoform X1 [K12900]
* 125190171: serine/arginine-rich SC35-like splicing factor SCL30A isoform X1 [K12900]
* 125215769: serine/arginine-rich SC35-like splicing factor SCL30A [K12900]
* SCL28 (125207641): serine/arginine-rich SC35-like splicing factor SCL28 [K12900]
